Organism: Prasinoderma coloniale
Source: MapMan bin assignment (PLAZA 5.0)

Genes assigned to this bin (1):
- PRCOL_00005458

MapMan bin: Protein translocation > mitochondrion > inner mitochondrion membrane TIM22 insertion system > component Tim13
Identifier: 23.2.4.5
Parent bin: Protein translocation > mitochondrion > inner mitochondrion membrane TIM22 insertion system
